Organism: candidate division MSBL1 archaeon SCGC-AAA259I07. Proteins placed by automatic annotation (unreviewed entries).

Sub-pathway: L-homoserine from L-aspartate
Step 1 of 3: aspartate kinase (EC 2.7.2.4). Genes: AKJ36_02720 (A0A133UK32)
  L-aspartate + ATP = 4-phospho-L-aspartate + ADP [RHEA:23776]

Pathway: L-methionine biosynthesis via de novo pathway (amino-acid biosynthesis) in candidate division MSBL1 archaeon SCGC-AAA259I07.
